A KEGG organism pathway
Organism: Bos mutus (wild yak) (Eukaryotes > Animals > Mammals > Artiodactyla)
Derived from the reference map by orthology, which does not show that the pathway is active here.

[Genes]
  FUT8 (102272152): fucosyltransferase 8 [K00717; EC 2.4.1.68]
  B3GNT2 (102285789): UDP-GlcNAc:betaGal beta-1,3-N-acetylglucosaminyltransferase 2 [K00741; EC 2.4.1.149]
  ST3GAL1 (102267241): ST3 beta-galactoside alpha-2,3-sialyltransferase 1 [K00780; EC 2.4.3.2, 2.4.3.4]
  ST3GAL3 (102284552): ST3 beta-galactoside alpha-2,3-sialyltransferase 3 [K00781; EC 2.4.3.6]
  CHST1 (102269216): carbohydrate sulfotransferase 1 [K01022; EC 2.8.2.21]
  ST3GAL2 (102267218): ST3 beta-galactoside alpha-2,3-sialyltransferase 2 [K03368; EC 2.4.3.2, 2.4.3.4]
  CHST2 (102266704): carbohydrate sulfotransferase 2 [K04745; EC 2.8.2.-]
  CHST4 (102268075): carbohydrate sulfotransferase 4 [K04746; EC 2.8.2.-]
  B4GALT1 (102269762): beta-1,4-galactosyltransferase 1 [K07966; EC 2.4.1.22, 2.4.1.90, 2.4.1.38, 2.4.1.-]
  B4GALT2 (102283249): beta-1,4-galactosyltransferase 2 [K07967; EC 2.4.1.22, 2.4.1.90, 2.4.1.38, 2.4.1.-]
  B4GALT3 (102273575): beta-1,4-galactosyltransferase 3 [K07968; EC 2.4.1.90, 2.4.1.38, 2.4.1.-]
  B4GALT4 (102279871): beta-1,4-galactosyltransferase 4 [K07969; EC 2.4.1.90, 2.4.1.275, 2.4.1.-]
  B3GNT7 (102271659): UDP-GlcNAc:betaGal beta-1,3-N-acetylglucosaminyltransferase 7 [K09664; EC 2.4.1.-]
  CHST6 (102284593): carbohydrate sulfotransferase 6 [K09671; EC 2.8.2.-]

This pathway is Glycosaminoglycan biosynthesis - keratan sulfate - Bos mutus (wild yak).
KEGG pathway bom00533
Class: Metabolism > Glycan biosynthesis and metabolism
